Thyroid hormone biosynthesis in Nothobranchius furzeri

Class: Hormone biosynthesis. Proteins placed by automatic annotation (unreviewed entries).

Member: NAD(P)H oxidase (H2O2-forming) (EC 1.6.3.1). Genes: ENSNFUG00015021606.1 (A0A8C6PNZ2)
  NADH + O2 + H(+) = H2O2 + NAD(+) [RHEA:11264]
  NADPH + O2 + H(+) = H2O2 + NADP(+) [RHEA:11260]
